# Nonribosomal peptide structures - Ezakiella coagulans
KEGG pathway ecou01054
Organism: Ezakiella coagulans (Prokaryotes > Bacteria > other Bacillota > Ezakiella)
Derived from the reference map by orthology, which does not show that the pathway is active here.
Class: Metabolism > Metabolism of terpenoids and polyketides

Genes:
* M1R54_02440: amino acid racemase [K01779; EC 5.1.1.13]
